N(7)-methylguanine-tRNA biosynthesis in Bursaphelenchus okinawaensis

Class: tRNA modification. Proteins placed by automatic annotation (unreviewed entries).

Member: tRNA (guanine(46)-N(7))-methyltransferase (EC 2.1.1.33). Genes: BOKJ2_LOCUS1055 (A0A811JT87)
  guanosine(46) in tRNA + S-adenosyl-L-methionine = N(7)-methylguanosine(46) in tRNA + S-adenosyl-L-homocysteine [RHEA:42708]
